DNA replication in Adhaeribacter rhizoryzae

Class: Genetic information processing. Proteins placed by automatic annotation (unreviewed entries).

Member: ribonucleoside-diphosphate reductase (EC 1.17.4.1). Genes: F0145_13595 (A0A5M6DC02)
  a 2'-deoxyribonucleoside 5'-diphosphate + [thioredoxin]-disulfide + H2O = a ribonucleoside 5'-diphosphate + [thioredoxin]-dithiol [RHEA:23252]
Other members. Genes: F0145_13600 (A0A5M6DFM4)
